AGORA2 Achromobacter insuavis AXX A: Glycine, serine, alanine, and threonine metabolism
Organism: Achromobacter insuavis AXX A
20 reactions and 44 genes.

reaction | equation | compartment | EC | gene rule | PMID
aspartate kinase, irreversible | L-aspartate + ATP → 4-Phospho-L-aspartate + ADP | cytosol | - | 1003200.3.289.peg | -
aspartate-semialdehyde dehydrogenase | L-Aspartate 4-semialdehyde + NADP+ + phosphate ⇌ 4-Phospho-L-aspartate + H+ + NADPH | cytosol | 1.2.1.11 | 1003200.3.4017_2.peg | -
Choline sulfate sulfohydrolase | Choline sulfate + H2O → Choline + H+ + sulfate | cytosol | 3.1.6.6 | Achromobacter_insuavis_AXX_A__.RAST.CDS.5841 | -
choline dehydrogenase | Choline + NAD+ → betaine aldehyde + H+ + NADH | cytosol | 1.1.1.-, 1.1.1.1 | Achromobacter_insuavis_AXX_A__.RAST.CDS.162 or Achromobacter_insuavis_AXX_A__.RAST.CDS.5828 or Achromobacter_insuavis_AXX_A__.RAST.CDS.5843 or Achromobacter_insuavis_AXX_A__.RAST.CDS.4617 | -
betaine-aldehyde dehydrogenase | betaine aldehyde + H2O + NAD+ → glycine betaine + 2 H+ + NADH | cytosol | 1.2.1.8 | Achromobacter_insuavis_AXX_A__.RAST.CDS.2450 | -
betaine-aldehyde dehydrogenase | betaine aldehyde + H2O + NADP+ → glycine betaine + 2 H+ + NADPH | cytosol | 1.2.1.8 | Achromobacter_insuavis_AXX_A__.RAST.CDS.2450 | -
homoserine dehydrogenase (NADH) | L-homoserine + NAD+ ⇌ L-Aspartate 4-semialdehyde + H+ + NADH | cytosol | 1.1.1.3 | 1003200.3.1532.peg or 1003200.3.3758.peg | -
homoserine dehydrogenase (NADPH) | L-homoserine + NADP+ ⇌ L-Aspartate 4-semialdehyde + H+ + NADPH | cytosol | 1.1.1.3 | 1003200.3.1532.peg or 1003200.3.3758.peg | -
homoserine kinase | ATP + L-homoserine → ADP + H+ + O-phosphonato-L-homoserine(2-) | cytosol | 2.7.1.39 | 1003200.3.4002_6.peg | -
Threonine Synthase | H2O + O-phosphonato-L-homoserine(2-) → phosphate + L-threonine | cytosol | 4.2.3.1 | 1003200.3.2266.peg or 1003200.3.238.peg or 1003200.3.3463.peg or 1003200.3.3759.peg or 1003200.3.910.peg | -
Threonine Aldolase | L-threonine ⇌ Acetaldehyde + Glycine | cytosol | 4.1.2.5 | 1003200.3.2084.peg or 1003200.3.2495.peg or 1003200.3.3484.peg | -
glycine-cleavage complex | Glycine + H+ + Lipoylprotein → S-Aminomethyldihydrolipoylprotein + CO2 | cytosol | 1.4.4.2 | Achromobacter_insuavis_AXX_A__.RAST.CDS.1369 | -
glycine cleavage complex | S-Aminomethyldihydrolipoylprotein + 5,6,7,8-Tetrahydrofolate → Dihydrolipolprotein + 5,10-Methylenetetrahydrofolate + Ammonium | cytosol | 2.1.2.10 | Achromobacter_insuavis_AXX_A__.RAST.CDS.1371 and Achromobacter_insuavis_AXX_A__.RAST.CDS.1370 | -
glycine-cleavage complex | Dihydrolipolprotein + NAD+ → H+ + Lipoylprotein + NADH | cytosol | 1.8.1.4 | Achromobacter_insuavis_AXX_A__.RAST.CDS.4798 or (Achromobacter_insuavis_AXX_A__.RAST.CDS.1369 and Achromobacter_insuavis_AXX_A__.RAST.CDS.1370) or unknown genes and Achromobacter_insuavis_AXX_A__.RAST.CDS.1370) | -
Glycine Hydroxymethyltransferase, Reversible | L-serine + 5,6,7,8-Tetrahydrofolate ⇌ Glycine + H2O + 5,10-Methylenetetrahydrofolate | cytosol | 2.1.2.1 | 1003200.3.2758.peg | -
L-Threonine Deaminase | L-threonine → 2-Oxobutanoate + Ammonium | cytosol | 4.3.1.19 | 1003200.3.1691_3.peg or 1003200.3.3127_2.peg or 1003200.3.3258_1.peg or 1003200.3.5090_3.peg | -
3-Phospho-D-glycerateNAD+ 2-oxidoreductase | 3-Phospho-D-glycerate + NAD+ ⇌ 3-phosphonatooxypyruvate(3-) + H+ + NADH | cytosol | 1.1.1.95 | 1003200.3.1068.peg or 1003200.3.2097.peg or 1003200.3.2465.peg or 1003200.3.2553.peg or 1003200.3.2574.peg or 1003200.3.2887.peg or 1003200.3.4869.peg or 1003200.3.4932.peg or 1003200.3.4988.peg or 1003200.3.5568.peg or 1003200.3.5958.peg | -
Phosphoserine Transaminase | 3-phosphonatooxypyruvate(3-) + L-glutamate → 2-Oxoglutarate + O-Phospho-L-serine | cytosol | 2.6.1.52 | 1003200.3.3589_2.peg | -
Phosphoserine Phosphatase (L-Serine) | H2O + O-Phospho-L-serine → phosphate + L-serine | cytosol | 3.1.3.3 | 1003200.3.3028_4.peg or 1003200.3.3384_4.peg or 1003200.3.4712_4.peg | -
d_Serine deaminase | D-serine → Ammonium + Pyruvate | cytosol | 4.3.1.18 | Achromobacter_insuavis_AXX_A__.RAST.CDS.5707 | -

Genes: 1003200.3.4017_2.peg, 1003200.3.289.peg, Achromobacter_insuavis_AXX_A__.RAST.CDS.2450, Achromobacter_insuavis_AXX_A__.RAST.CDS.162, Achromobacter_insuavis_AXX_A__.RAST.CDS.5828, Achromobacter_insuavis_AXX_A__.RAST.CDS.5843, Achromobacter_insuavis_AXX_A__.RAST.CDS.4617, Achromobacter_insuavis_AXX_A__.RAST.CDS.5841, Achromobacter_insuavis_AXX_A__.RAST.CDS.1369, Achromobacter_insuavis_AXX_A__.RAST.CDS.1371, Achromobacter_insuavis_AXX_A__.RAST.CDS.1370, Achromobacter_insuavis_AXX_A__.RAST.CDS.4798, 1003200.3.2758.peg, 1003200.3.1532.peg, 1003200.3.3758.peg, 1003200.3.4002_6.peg, 1003200.3.1068.peg, 1003200.3.2097.peg, 1003200.3.2465.peg, 1003200.3.2553.peg, 1003200.3.2574.peg, 1003200.3.2887.peg, 1003200.3.4869.peg, 1003200.3.4932.peg, 1003200.3.4988.peg, 1003200.3.5568.peg, 1003200.3.5958.peg, 1003200.3.3589_2.peg, 1003200.3.3028_4.peg, 1003200.3.3384_4.peg, 1003200.3.4712_4.peg, Achromobacter_insuavis_AXX_A__.RAST.CDS.5707, 1003200.3.2084.peg, 1003200.3.2495.peg, 1003200.3.3484.peg, 1003200.3.1691_3.peg, 1003200.3.3127_2.peg, 1003200.3.3258_1.peg, 1003200.3.5090_3.peg, 1003200.3.2266.peg, 1003200.3.238.peg, 1003200.3.3463.peg, 1003200.3.3759.peg, 1003200.3.910.peg